Ether lipid biosynthesis in Rostratula benghalensis

Class: Glycerolipid metabolism. Proteins placed by automatic annotation (unreviewed entries).

Member: alkylglycerone-phosphate synthase (EC 2.5.1.26). Genes: Agps_2 (ROSBEN_R13393, A0A7L0CJ71), Agps_0 (ROSBEN_R13385, A0A7L0CS93), Agps_1 (ROSBEN_R13388, A0A7L0D038)
  a long chain fatty alcohol + a 1-acylglycerone 3-phosphate = a 1-O-alkylglycerone 3-phosphate + a long-chain fatty acid + H(+) [RHEA:36171]
